A KEGG organism pathway
Organism: Sorex fumeus (smoky shrew) (Eukaryotes > Animals > Mammals > Eulipotyphla)
Derived from the reference map by orthology, which does not show that the pathway is active here.

[Reaction sequence 1]
1. Pyruvate + Thiamin diphosphate => 2-(alpha-Hydroxyethyl)thiamine diphosphate. Pyruvate + Thiamin diphosphate <=> 2-(alpha-Hydroxyethyl)thiamine diphosphate + CO2 (R00014, EC 1.2.4.1). Catalysed by pyruvate dehydrogenase E1 component subunit alpha: 130026641, PDHA1 (130039372); pyruvate dehydrogenase E1 component subunit beta: PDHB (130037407).
2. 2-(alpha-Hydroxyethyl)thiamine diphosphate + Enzyme N6-(lipoyl)lysine <=> [Dihydrolipoyllysine-residue acetyltransferase] S-acetyldihydrolipoyllysine + Thiamin diphosphate (R03270, EC 1.2.4.1). Catalysed by pyruvate dehydrogenase E1 component subunit alpha: 130026641, PDHA1; pyruvate dehydrogenase E1 component subunit beta: PDHB.
3. [Dihydrolipoyllysine-residue acetyltransferase] S-acetyldihydrolipoyllysine <=> Acetyl-CoA + Enzyme N6-(dihydrolipoyl)lysine. Acetyl-CoA + Enzyme N6-(dihydrolipoyl)lysine <=> CoA + [Dihydrolipoyllysine-residue acetyltransferase] S-acetyldihydrolipoyllysine (R02569, EC 2.3.1.12). Catalysed by pyruvate dehydrogenase E2 component (dihydrolipoyllysine-residue acetyltransferase): DLAT (130016801).
Alternative to steps 1-3: Pyruvate => Acetyl-CoA. Pyruvate + CoA + NAD+ <=> Acetyl-CoA + CO2 + NADH + H+ (R00209, EC 1.2.1.104). Catalysed by pyruvate dehydrogenase E1 component subunit alpha: 130026641, PDHA1; pyruvate dehydrogenase E1 component subunit beta: PDHB; dihydrolipoyl dehydrogenase: DLD (130027341); pyruvate dehydrogenase E2 component (dihydrolipoyllysine-residue acetyltransferase): DLAT.
4. Enzyme N6-(dihydrolipoyl)lysine <=> Enzyme N6-(lipoyl)lysine. Enzyme N6-(dihydrolipoyl)lysine + NAD+ <=> Enzyme N6-(lipoyl)lysine + NADH + H+ (R07618, EC 1.8.1.4). Catalysed by dihydrolipoyl dehydrogenase: DLD.

[Further reactions]
(S)-Malate <=> Pyruvate + CO2. (S)-Malate + NADP+ <=> Pyruvate + CO2 + NADPH + H+ (R00216, EC 1.1.1.40). Catalysed by malate dehydrogenase (oxaloacetate-decarboxylating)(NADP+): ME1 (130019385).
Oxaloacetate <=> (S)-Malate. (S)-Malate + NAD+ <=> Oxaloacetate + NADH + H+ (R00342, EC 1.1.1.37). Catalysed by malate dehydrogenase: 130026353, 130026355, MDH1 (130035402); malate dehydrogenase: MDH2 (130017518).
Phosphoenolpyruvate => Pyruvate. ATP + Pyruvate <=> ADP + Phosphoenolpyruvate (R00200, EC 2.7.1.40). Catalysed by pyruvate kinase: PKM (130036837); pyruvate kinase isozymes R/L: PKLR (130032041).
Acetyl phosphate => Acetate. Acetyl phosphate + H2O <=> Acetate + Orthophosphate (R00317, EC 3.6.1.7). Catalysed by acylphosphatase: ACYP2 (130023582), ACYP1 (130041541).
Acetyl-CoA => Acetate. Acetyl-CoA + H2O <=> CoA + Acetate (R00227, EC 3.1.2.1). Catalysed by acetyl-CoA hydrolase: ACOT12 (130021804).
Acetate <=> Acetyl adenylate. ATP + Acetate <=> Diphosphate + Acetyl adenylate (R00316, EC 6.2.1.1). Catalysed by acetyl-CoA synthetase: ACSS2 (130030459), ACSS1 (130045380).
Acetyl adenylate <=> Acetyl-CoA. Acetyl adenylate + CoA <=> AMP + Acetyl-CoA (R00236, EC 6.2.1.1). Catalysed by acetyl-CoA synthetase: ACSS2, ACSS1.
Acetyl-CoA => Acetoacetyl-CoA. 2 Acetyl-CoA <=> CoA + Acetoacetyl-CoA (R00238, EC 2.3.1.9). Catalysed by acetyl-CoA C-acetyltransferase: ACAT1 (130016889), ACAT2 (130034487), 130034488.
(S)-Malate <=> Pyruvate. (S)-Malate + NAD+ <=> Pyruvate + CO2 + NADH + H+ (R00214, EC 1.1.1.38). Catalysed by malate dehydrogenase (oxaloacetate-decarboxylating): ME2 (130045256).
Pyruvate => Oxaloacetate. ATP + Pyruvate + HCO3- <=> ADP + Orthophosphate + Oxaloacetate (R00344, EC 6.4.1.1). Catalysed by pyruvate carboxylase: PC (130039940).
Acetyl-CoA => Malonyl-CoA. ATP + Acetyl-CoA + HCO3- <=> ADP + Orthophosphate + Malonyl-CoA (R00742, EC 6.4.1.2). Catalysed by acetyl-CoA carboxylase / biotin carboxylase 2: ACACB (130023924); acetyl-CoA carboxylase / biotin carboxylase 1: ACACA (130036129).
(R)-Lactate => Pyruvate. (R)-Lactate + 2 Ferricytochrome c <=> Pyruvate + 2 Ferrocytochrome c + 2 H+ (R00197, EC 1.1.2.4). Catalysed by D-lactate dehydrogenase (cytochrome): LDHD (130044104).
Phosphoenolpyruvate => Pyruvate. Nucleoside triphosphate + Pyruvate <=> NDP + Phosphoenolpyruvate (R02320, EC 2.7.1.40). Catalysed by pyruvate kinase: PKM; pyruvate kinase isozymes R/L: PKLR.
Oxaloacetate <=> Phosphoenolpyruvate. GTP + Oxaloacetate <=> GDP + Phosphoenolpyruvate + CO2 (R00431, EC 4.1.1.32). Catalysed by phosphoenolpyruvate carboxykinase (GTP): PCK1 (130016747), PCK2 (130041373).
Oxaloacetate <=> Phosphoenolpyruvate. ITP + Oxaloacetate <=> IDP + Phosphoenolpyruvate + CO2 (R00726, EC 4.1.1.32). Catalysed by phosphoenolpyruvate carboxykinase (GTP): PCK1, PCK2.
(S)-Malate <=> Fumarate. (S)-Malate <=> Fumarate + H2O (R01082, EC 4.2.1.2). Catalysed by fumarate hydratase, class II: FH (130045118).
(S)-Lactate <=> Pyruvate. (S)-Lactate + NAD+ <=> Pyruvate + NADH + H+ (R00703, EC 1.1.1.27). Catalysed by L-lactate dehydrogenase: 130034421, 130041103, LDHB (130042402), 130043062.
Ethanol <=> Acetaldehyde. Ethanol + NADP+ <=> Acetaldehyde + NADPH + H+ (R00746, EC 1.1.1.2). Catalysed by alcohol dehydrogenase (NADP+): AKR1A1 (130039079).
Acetaldehyde <=> Acetate. Acetaldehyde + NAD+ + H2O <=> Acetate + NADH + H+ (R00710, EC 1.2.1.3). Catalysed by aldehyde dehydrogenase (NAD+): ALDH2 (130016493), ALDH1B1 (130026330), ALDH16A1 (130043835), ALDH3A2 (130044223); aldehyde dehydrogenase family 9 member A1: ALDH9A1 (130018804); aldehyde dehydrogenase family 7 member A1: ALDH7A1 (130032795).
Ethanol <=> Acetaldehyde. Ethanol + NAD+ <=> Acetaldehyde + NADH + H+ (R00754, EC 1.1.1.1). Catalysed by S-(hydroxymethyl)glutathione dehydrogenase / alcohol dehydrogenase: 130023803, 130026631; alcohol dehydrogenase 1/7: 130023755, 130023757, 130023758, ADH7 (130023759), 130023760.
(R)-S-Lactoylglutathione => (R)-Lactate. (R)-S-Lactoylglutathione + H2O <=> Glutathione + (R)-Lactate (R01736, EC 3.1.2.6). Catalysed by hydroxyacylglutathione hydrolase: HAGH (130042965).
(R)-Lactaldehyde <=> Methylglyoxal. (R)-Lactaldehyde + NAD+ <=> Methylglyoxal + NADH + H+ (R02527, EC 1.1.1.79). Catalysed by glyoxylate/hydroxypyruvate reductase: GRHPR (130026428).
(R)-S-Lactoylglutathione <=> Methylglyoxal. (R)-S-Lactoylglutathione <=> Glutathione + Methylglyoxal (R02530, EC 4.4.1.5). Catalysed by lactoylglutathione lyase: GLO1 (130044683).

[Other genes on the map]
130031411: fumarylacetoacetate hydrolase domain-containing protein 2A [K29029; EC 5.3.2.2]

Name of this pathway: Pyruvate metabolism - Sorex fumeus (smoky shrew)
KEGG pathway sfum00620
Class: Metabolism > Carbohydrate metabolism

[Modules complete in this genome]
Pyruvate oxidation, pyruvate => acetyl-CoA (M00307)
